AGORA2 Fusobacterium nucleatum subsp animalis ATCC 51191: Galactose metabolism
Organism: Fusobacterium nucleatum subsp animalis ATCC 51191
4 reactions and 5 genes.

reaction | equation | compartment | EC | gene rule | PMID
GALK: Galactokinase | ATP + D-Galactose -> ADP + D-galactopyranose 1-phosphate + H+ | cytosol | 2.7.1.6 | Fusobacterium_nucleatum_subsp_animalis_ATCC_51191.fna.RAST.CDS.186 | -
GALT: Galactose-1-Phosphate Uridylyltransferase | D-galactopyranose 1-phosphate + H+ + UTP <-> Diphosphate + UDP-D-galactose(2-) | cytosol | 2.7.7.10, 2.7.7.64 | Fusobacterium_nucleatum_subsp_animalis_ATCC_51191.fna.RAST.CDS.185 | -
UDPG4E: UDPglucose 4-Epimerase | UDPglucose <-> UDP-D-galactose(2-) | cytosol | 5.1.3.2 | Fusobacterium_nucleatum_subsp_animalis_ATCC_51191.fna.RAST.CDS.184 or Fusobacterium_nucleatum_subsp_animalis_ATCC_51191.fna.RAST.CDS.2098 | -
GALU: UTP-Glucose-1-Phosphate Uridylyltransferase | D-Glucose 1-phosphate + H+ + UTP <-> Diphosphate + UDPglucose | cytosol | 2.7.7.9 | Fusobacterium_nucleatum_subsp_animalis_ATCC_51191.fna.RAST.CDS.1901 | -

Genes: Fusobacterium_nucleatum_subsp_animalis_ATCC_51191.fna.RAST.CDS.186, Fusobacterium_nucleatum_subsp_animalis_ATCC_51191.fna.RAST.CDS.185, Fusobacterium_nucleatum_subsp_animalis_ATCC_51191.fna.RAST.CDS.1901, Fusobacterium_nucleatum_subsp_animalis_ATCC_51191.fna.RAST.CDS.184, Fusobacterium_nucleatum_subsp_animalis_ATCC_51191.fna.RAST.CDS.2098